Ribosome biogenesis in eukaryotes - Actinoalloteichus sp. GBA129-24
KEGG pathway acti03008
Organism: Actinoalloteichus sp. GBA129-24 (Prokaryotes > Bacteria > Actinomycetota > Actinoalloteichus)
The steps and any description are KEGG's general ones. This genome's genes are matched to them by orthology.
Class: Genetic Information Processing > Translation

Ribosomes are the cellular factories responsible for making proteins. In eukaryotes, ribosome biogenesis involves the production and correct assembly of four rRNAs and about 80 ribosomal proteins. It requires hundreds of factors not present in the mature particle. In the absence of these proteins, ribosome biogenesis is stalled and cell growth is terminated even under optimal growth conditions. The primary pre-rRNA transcript is assembled into the 90S pre-ribosome, which contains both 40S and 60S assembly factors. Within this complex, the pre-rRNA is cleaved. pre-60S ribosomes are subjected to several sequential processing steps in the nucleoplasm involving numerous assembly intermediates before it is exported to the cytoplasm and matured into the 60S ribosomal subunit. The pre-40S ribosome is matured to the small ribosomal subunit in the cytoplasm by cleavage.

## Genes
UA75_26170: ribonuclease III [K03685; EC 3.1.26.3]
UA75_06670: oligoribonuclease (3'->5' exoribonuclease) [K13288; EC 3.1.-.-]
UA75_09145: RIO-type serine/threonine protein kinase [K07178; EC 2.7.11.1]
